Organism: Cenchrus purpureus
Source: MapMan bin assignment (PLAZA 5.0)

Genes assigned to this bin (2):
- GWHGAORA026076
- GWHGAORA054261

MapMan bin: Cell cycle organisation > DNA replication > elongation > DNA polymerase delta complex > component POLD2
Identifier: 13.2.3.2.2
Parent bin: Cell cycle organisation > DNA replication > elongation > DNA polymerase delta complex
